Protoheme biosynthesis in Aaosphaeria arxii CBS 175.79

Class: Porphyrin-containing compound metabolism. Proteins placed by automatic annotation (unreviewed entries).

Sub-pathway: protoheme from protoporphyrin-IX
Step 1 of 1: protoporphyrin ferrochelatase (EC 4.98.1.1). Genes: BU24DRAFT_461465 (A0A6A5XPL5)
  heme b + 2 H(+) = protoporphyrin IX + Fe(2+) [RHEA:22584]
